# Coenzyme metabolism > iron-sulfur cluster assembly machinery > cytosolic CIA system > assembly phase > electron donor complex > component TAH18

Organism: Anthoceros agrestis
Source: MapMan bin assignment (PLAZA 5.0)

Genes assigned to this bin (1):
- AagrBONN_evm.TU.Sc2ySwM_340.441

Identifier: 7.11.3.1.1.2
Parent bin: Coenzyme metabolism > iron-sulfur cluster assembly machinery > cytosolic CIA system > assembly phase > electron donor complex
